Organism: Pseudanabaena biceps PCC 7429. Proteins placed by automatic annotation (unreviewed entries).

Sub-pathway: isocitrate from oxaloacetate
Step 1 of 2: citrate synthase (unknown stereospecificity) (EC 2.3.3.16); citrate (Si)-synthase (EC 2.3.3.1). Genes: Pse7429DRAFT_0126 (L8N6A6)
  oxaloacetate + acetyl-CoA + H2O = citrate + CoA + H(+) [RHEA:16845]
Step 2 of 2: aconitate hydratase (EC 4.2.1.3); 2-methylisocitrate dehydratase (EC 4.2.1.99). Genes: Pse7429DRAFT_1512 (L8N2U0)
  citrate = D-threo-isocitrate [RHEA:10336]
  (2S,3R)-3-hydroxybutane-1,2,3-tricarboxylate = 2-methyl-cis-aconitate + H2O [RHEA:17941]

Pathway: tricarboxylic acid cycle (carbohydrate metabolism) in Pseudanabaena biceps PCC 7429.
